Organism: Medicago truncatula
Source: PlantRegMap
Method: promoter scan with the factor's binding motif, no further support

Genes with the motif in their promoter (808):
Medtr6g055157, Medtr2g103640, Medtr7g053530, Medtr2g035580, Medtr6g452600, Medtr7g010970, Medtr3g094290, Medtr5g053850, Medtr3g018960, Medtr2g095290, Medtr3g086160, Medtr8g070700, Medtr6g052340, Medtr7g006450, Medtr8g056090, Medtr3g075140, Medtr4g114647, Medtr4g131110, Medtr6g014050, Medtr2g083955, Medtr5g077760, Medtr2g045980, Medtr3g087440, Medtr1g044590, Medtr4g065810,
Medtr8g011340, Medtr1g095703, Medtr3g467210, Medtr1g098970, Medtr5g099040, Medtr6g071410, Medtr8g056710, Medtr8g008930, Medtr2g088970, Medtr8g095130, Medtr1g108620, Medtr7g103290, Medtr3g451090, Medtr0045s0010, Medtr2g028380, Medtr7g076050, Medtr1g042850, Medtr6g090520, Medtr6g023930, Medtr8g040060, Medtr8g087555, Medtr5g085480, Medtr1g010310, Medtr2g086990, Medtr3g030950,
Medtr6g078200, Medtr1144s0010, Medtr3g062910, Medtr4g114950, Medtr2g038680, Medtr7g059355, Medtr7g086785, Medtr1g033270, Medtr4g071143, Medtr2g028400, Medtr6g079430, Medtr7g085277, Medtr4g120800, Medtr7g087550, Medtr6g080710, Medtr7g098180, Medtr5g018120, Medtr1g074120, Medtr1g040190, Medtr0643s0010, Medtr3g116270, Medtr4g036215, Medtr6g079410, Medtr1g004980, Medtr7g070290,
Medtr3g080670, Medtr1g047090, Medtr7g076710, Medtr8g018420, Medtr8g461160, Medtr4g065510, Medtr7g090570, Medtr4g068290, Medtr1g027840, Medtr2g016050, Medtr5g078620, Medtr5g009490, Medtr5g006200, Medtr8g079290, Medtr1g040040, Medtr2g096970, Medtr2g026680, Medtr1g069520, Medtr8g087753, Medtr2g093520, Medtr1g112690, Medtr2g009710, Medtr7g011280, Medtr7g028468, Medtr7g098860,
Medtr6g086280, Medtr1g085320, Medtr8g089010, Medtr7g039480, Medtr5g012220, Medtr7g106840, Medtr3g036080, Medtr1g112590, Medtr5g069990, Medtr7g106660, Medtr1g054775, Medtr3g086430, Medtr5g064420, Medtr4g015360, Medtr3g436330, Medtr2g075310, Medtr3g054090, Medtr3g047670, Medtr6g053160, Medtr5g006100, Medtr7g056400, Medtr6g025270, Medtr6g015760, Medtr4g109480, Medtr3g009960,
Medtr8g037750, Medtr8g087630, Medtr1g027730, Medtr6g453350, Medtr5g046830, Medtr6g004780, Medtr0655s0020, Medtr2g039860, Medtr8g469750, Medtr1g090883, Medtr4g081210, Medtr4g065780, Medtr3g006500, Medtr1g037560, Medtr4g053520, Medtr7g093310, Medtr1g044135, Medtr4g123990, Medtr4g083710, Medtr2g010600, Medtr1g064390, Medtr2g019400, Medtr2g073420, Medtr1g069105, Medtr3g077120,
Medtr1g025410, Medtr7g026500, Medtr6g028100, Medtr7g085465, Medtr3g083570, Medtr5g071720, Medtr4g131020, Medtr1g099210, Medtr4g078510, Medtr2g090525, Medtr7g101050, Medtr8g012675, Medtr2g093620, Medtr2g045060, Medtr1g094235, Medtr7g019010, Medtr1g057670, Medtr5g085490, Medtr6g463570, Medtr7g047640, Medtr5g086110, Medtr4g036505, Medtr7g071883, Medtr3g074390, Medtr7g044880,
Medtr4g016670, Medtr7g007830, Medtr6g038310, Medtr3g464780, Medtr5g089870, Medtr4g077930, Medtr7g011470, Medtr2g038180, Medtr4g063090, Medtr8g005215, Medtr8g015420, Medtr0393s0050, Medtr4g126920, Medtr0205s0040, Medtr7g009265, Medtr7g101780, Medtr6g092740, Medtr1g066910, Medtr3g091380, Medtr4g105100, Medtr5g065700, Medtr3g010390, Medtr4g122540, Medtr8g037780, Medtr2g089755,
Medtr1g442850, Medtr8g014920, Medtr6g013680, Medtr8g087990, Medtr8g014250, Medtr4g082565, Medtr3g052200, Medtr7g091500, Medtr3g090790, Medtr7g100460, Medtr7g079770, Medtr5g061550, Medtr2g013440, Medtr7g006110, Medtr4g107830, Medtr5g008220, Medtr5g048550, Medtr8g102050, Medtr2g027770, Medtr5g028360, Medtr3g101180, Medtr5g018170, Medtr2g090520, Medtr1g025560, Medtr5g018070,
Medtr3g100200, Medtr1g081230, Medtr4g108280, Medtr6g008500, Medtr4g119920, Medtr8g040640, Medtr2g054750, Medtr3g020520, Medtr2155s0010, Medtr4g073530, Medtr3g057800, Medtr5g041400, Medtr4g095075, Medtr1033s0010, Medtr4g035510, Medtr7g451360, Medtr0154s0040, Medtr3g101070, Medtr1g097300, Medtr1g049020, Medtr8g041880, Medtr7g037830, Medtr8g012960, Medtr2g097473, Medtr3g464290,
Medtr2g438470, Medtr3g450690, Medtr1g024065, Medtr7g077160, Medtr0293s0020, Medtr2g461670, Medtr1g068710, Medtr8g073260, Medtr7g089950, Medtr5g045200, Medtr1g043500, Medtr3g021215, Medtr7g097000, Medtr8g069505, Medtr8g040780, Medtr0465s0020, Medtr3g049870, Medtr4g036990, Medtr5g086770, Medtr1g017160, Medtr4g028510, Medtr8g088020, Medtr7g090940, Medtr2g072260, Medtr3g102920,
Medtr1g081253, Medtr6g018600, Medtr2g028340, Medtr2g073040, Medtr2g020820, Medtr3g114300, Medtr3g098070, Medtr4g121923, Medtr3g103410, Medtr4g131130, Medtr7g065910, Medtr1g090350, Medtr4g102240, Medtr8g093080, Medtr5g067190, Medtr5g043640, Medtr1g063150, Medtr7g058315, Medtr5g013640, Medtr7g033150, Medtr4g023980, Medtr6g092970, Medtr1g059900, Medtr7g108815, Medtr3g027580,
Medtr8g102290, Medtr1g058210, Medtr5g096070, Medtr6g023955, Medtr2g045410, Medtr3g062680, Medtr3g006390, Medtr1g103220, Medtr7g010570, Medtr5g095530, Medtr4g106360, Medtr7g085090, Medtr2g096120, Medtr4g107720, Medtr4g039510, Medtr6g013050, Medtr3g087320, Medtr3g100760, Medtr5g082275, Medtr0105s0030, Medtr6g022630, Medtr3g114150, Medtr2g008870, Medtr4g094270, Medtr1g067780,
Medtr4g026660, Medtr1g087900, Medtr5g083440, Medtr0137s0020, Medtr3g017440, Medtr4g079520, Medtr6g075430, Medtr7g050470, Medtr1g067010, Medtr7g106740, Medtr7g112740, Medtr0028s0240, Medtr3g089100, Medtr8g044820, Medtr1g019005, Medtr5g069370, Medtr5g090790, Medtr4g120790, Medtr4g070160, Medtr0662s0020, Medtr6g488250, Medtr1g053530, Medtr5g026730, Medtr1g062360, Medtr1g069585,
Medtr6g066010, Medtr5g068570, Medtr4g045737, Medtr1g043055, Medtr3g102690, Medtr3g448790, Medtr4g010980, Medtr1g077670, Medtr4g048330, Medtr3g076880, Medtr3g034370, Medtr5g059190, Medtr4g031970, Medtr2g097500, Medtr3g061700, Medtr6g034485, Medtr3g072880, Medtr3g018660, Medtr8g012880, Medtr8g011373, Medtr4g124520, Medtr1g027930, Medtr7g034340, Medtr3g088390, Medtr7g024960,
Medtr3g024380, Medtr2g073020, Medtr8g074130, Medtr3g055210, Medtr2g026620, Medtr6g013290, Medtr3g087990, Medtr4g065930, Medtr4g051270, Medtr6g076110, Medtr5g045135, Medtr4g026380, Medtr7g088850, Medtr5g027210, Medtr4g111720, Medtr3g062730, Medtr1g102365, Medtr4g081220, Medtr4g036310, Medtr4g084080, Medtr4g019560, Medtr6g018560, Medtr8g065120, Medtr2g007870, Medtr5g022590,
Medtr7g056530, Medtr1g077650, Medtr8g093090, Medtr4g034030, Medtr4g011840, Medtr2g062400, Medtr2g034040, Medtr1g082400, Medtr6g018570, Medtr3g072883, Medtr7g481590, Medtr4g032995, Medtr4g037375, Medtr5g030710, Medtr1g054100, Medtr4g036950, Medtr4g084225, Medtr1g079890, Medtr2g059195, Medtr2g076970, Medtr1g108740, Medtr8g062650, Medtr6g445440, Medtr8g012160, Medtr5g062340,
Medtr5g033200, Medtr5g008955, Medtr6g027650, Medtr8g463970, Medtr3g064280, Medtr8g101550, Medtr5g066910, Medtr2g061450, Medtr6g033640, Medtr3g053130, Medtr6g045417, Medtr4g033205, Medtr1g083770, Medtr8g041845, Medtr8g103470, Medtr2g029530, Medtr3g075260, Medtr1g073300, Medtr3g118550, Medtr1g008050, Medtr7g025000, Medtr1g110110, Medtr1g025810, Medtr1g060620, Medtr8g073160,
Medtr2g023780, Medtr8g028180, Medtr5g029060, Medtr1g051605, Medtr1g011470, Medtr6g086245, Medtr1g108580, Medtr4g079170, Medtr7g071940, Medtr4g134410, Medtr5g075770, Medtr5g054800, Medtr3g467430, Medtr4g021865, Medtr8g087590, Medtr3g106750, Medtr2g024110, Medtr2g069060, Medtr1g105865, Medtr5g084810, Medtr6g025090, Medtr3g074460, Medtr2g028880, Medtr3g096360, Medtr4g037645,
Medtr8g445150, Medtr5g063950, Medtr3g019040, Medtr7g079820, Medtr2g041060, Medtr7g451380, Medtr5g082150, Medtr4g087970, Medtr3g034840, Medtr4g107930, Medtr1g031340, Medtr3g055740, Medtr4g461050, Medtr5g095700, Medtr3g045040, Medtr3g078380, Medtr3g101200, Medtr1g086153, Medtr8g081540, Medtr5g023480, Medtr1g112950, Medtr2g022560, Medtr5g071810, Medtr8g011780, Medtr5g045510,
Medtr4g114290, Medtr3g098800, Medtr1g019030, Medtr3g089005, Medtr3g064780, Medtr7g024990, Medtr1g105575, Medtr1g089960, Medtr1g066630, Medtr1g070150, Medtr1g011610, Medtr4g014970, Medtr1g007153, Medtr2g100090, Medtr7g015670, Medtr1g095970, Medtr2g036810, Medtr2g097540, Medtr7g451050, Medtr6g010800, Medtr3g098090, Medtr4g051565, Medtr4g007550, Medtr1g093010, Medtr1g080770,
Medtr7g091660, Medtr2g437540, Medtr6g092480, Medtr4g118350, Medtr7g086540, Medtr8g028365, Medtr3g114460, Medtr7g083065, Medtr3g451030, Medtr1g093730, Medtr8g066580, Medtr7g086970, Medtr6g084770, Medtr7g098190, Medtr8g020850, Medtr8g461050, Medtr5g034740, Medtr3g106690, Medtr4g129850, Medtr3g094020, Medtr2g049305, Medtr4g023100, Medtr8g028065, Medtr5g040030, Medtr8g081520,
Medtr5g041380, Medtr5g035910, Medtr1g041565, Medtr1g107400, Medtr8g010220, Medtr6g011460, Medtr6g059410, Medtr7g093213, Medtr1g053790, Medtr3g026820, Medtr3g462550, Medtr1g099825, Medtr7g117745, Medtr1g025490, Medtr2g007060, Medtr3g466630, Medtr5g010420, Medtr3g105060, Medtr7g093510, Medtr4g017790, Medtr3g452210, Medtr4g074990, Medtr4g078390, Medtr5g097550, Medtr2g066840,
Medtr8g073275, Medtr1g103110, Medtr3g073450, Medtr7g072520, Medtr0702s0010, Medtr6g466470, Medtr1g050512, Medtr4g089115, Medtr2g093390, Medtr2g021300, Medtr5g065623, Medtr4g122580, Medtr2g012750, Medtr6g087540, Medtr4g020010, Medtr6g038570, Medtr4g124000, Medtr7g020850, Medtr5g033220, Medtr8g027510, Medtr5g015370, Medtr7g010690, Medtr8g103940, Medtr3g047980, Medtr1g028560,
Medtr2g089570, Medtr3g052090, Medtr8g075500, Medtr8g091995, Medtr7g018990, Medtr0492s0030, Medtr7g066280, Medtr3g014060, Medtr4g018930, Medtr7g006120, Medtr7g027170, Medtr2g438800, Medtr3g450420, Medtr5g064180, Medtr7g086030, Medtr8g042930, Medtr8g070055, Medtr7g070440, Medtr5g038180, Medtr7g015270, Medtr5g046930, Medtr7g035455, Medtr5g077420, Medtr3g456110, Medtr4g113990,
Medtr3g028570, Medtr2g060760, Medtr2g035220, Medtr3g041760, Medtr3g103020, Medtr3g055610, Medtr4g011450, Medtr4g036890, Medtr4g026540, Medtr3g087090, Medtr1g111090, Medtr1g034990, Medtr7g085900, Medtr6g084700, Medtr4g110040, Medtr7g082910, Medtr8g031420, Medtr4g066180, Medtr6g091730, Medtr4g109760, Medtr6g035385, Medtr0002s0020, Medtr1g076920, Medtr7g011050, Medtr2g022620,
Medtr6g008900, Medtr4g072310, Medtr5g069490, Medtr7g056417, Medtr2g006940, Medtr4g083315, Medtr5g074345, Medtr7g026050, Medtr5g043850, Medtr6g017215, Medtr4g084440, Medtr4g109910, Medtr6g039190, Medtr6g461770, Medtr6g043810, Medtr8g089965, Medtr2g103420, Medtr2g046030, Medtr1g495735, Medtr4g100470, Medtr5g017230, Medtr7g039240, Medtr6g034335, Medtr5g057633, Medtr3g010940,
Medtr0599s0020, Medtr2g028350, Medtr0543s0020, Medtr2g070110, Medtr6g083920, Medtr4g029710, Medtr6g012140, Medtr3g049140, Medtr7g078270, Medtr8g014530, Medtr3g464030, Medtr0004s0210, Medtr7g023210, Medtr8g101260, Medtr0011s0330, Medtr6g005330, Medtr8g020437, Medtr4g123630, Medtr4g082970, Medtr1029s0010, Medtr5g046350, Medtr5g083940, Medtr1g031850, Medtr7g075760, Medtr5g076525,
Medtr1g069875, Medtr3g093180, Medtr7g065630, Medtr7g063760, Medtr3g465990, Medtr4g014480, Medtr1g066810, Medtr5g033800, Medtr4g092920, Medtr0004s0530, Medtr6g079090, Medtr3g017430, Medtr5g086490, Medtr4g037285, Medtr5g072080, Medtr3g450960, Medtr8g106435, Medtr7g080610, Medtr7g481630, Medtr1g080472, Medtr4g096890, Medtr3g024360, Medtr1g093370, Medtr1g105530, Medtr3g062317,
Medtr7g007770, Medtr2g064800, Medtr6g006700, Medtr8g031430, Medtr3g073700, Medtr6g012387, Medtr1g092930, Medtr6g018890, Medtr1g105010, Medtr7g451830, Medtr7g058370, Medtr3g102840, Medtr3g109250, Medtr4g019160, Medtr4g132450, Medtr4g021530, Medtr1g007950, Medtr4g087510, Medtr8g018250, Medtr1g108660, Medtr1g028950, Medtr0168s0080, Medtr2g093350, Medtr1553s0010, Medtr1g089090,
Medtr2g094620, Medtr8g064720, Medtr5g071833, Medtr4g104940, Medtr0044s0160, Medtr5g024090, Medtr3g111830, Medtr2g087985, Medtr5g030470, Medtr2g024240, Medtr8g076920, Medtr5g013620, Medtr7g017370, Medtr4g128990, Medtr7g062210, Medtr7g096420, Medtr0003s0530, Medtr3g049103, Medtr3g014470, Medtr1g111530, Medtr8g043760, Medtr5g098130, Medtr2g093410, Medtr7g070300, Medtr0002s0930,
Medtr8g042960, Medtr5g074610, Medtr5g092130, Medtr6g045427, Medtr3g081530, Medtr2g041140, Medtr7g100322, Medtr1g053845, Medtr8g446780, Medtr5g069640, Medtr4g114250, Medtr2g099465, Medtr7g090300, Medtr1176s0010, Medtr3g435920, Medtr2g081885, Medtr8g014240, Medtr6g023350, Medtr2g027000, Medtr7g069480, Medtr8g090375, Medtr5g067090, Medtr4g088260, Medtr1g492610, Medtr2g034610,
Medtr5g014890, Medtr8g061970, Medtr7g021585, Medtr7g056303, Medtr5g031500, Medtr5g079560, Medtr1g075420, Medtr8g043510

Regulon: Medtr7g085260 targets
